EMBL GEMs Simkania negevensis Z: Pyrimidine metabolism
Organism: Simkania negevensis Z
4 reactions and 2 genes.
The model file names no subsystems; reactions are grouped by the subsystem or pathway that their identifiers have in BiGG, VMH, KEGG or MetaCyc, so a group may be only a fragment of its pathway.

1. DCTP deaminase, EC 3.5.4.13
   CTP + H+ + H2O => Ammonium + UTP  (cytosol)
   Genes: WP_013943794.1

2. ITP:cytidine 5'-phosphotransferase, EC 2.7.1.48
   Cytidine + ITP => CMP + H+ + IDP  (cytosol)
   Genes: WP_013943346.1

3. Thymidylate synthase (FAD dependent), EC 2.1.1.148
   DUMP + H+ + 5,10-Methylenetetrahydrofolate + NADPH => DTMP + NADP+ + 5,6,7,8-Tetrahydrofolate  (cytosol)

4. Uridine kinase (ITP:Uridine), EC 2.7.1.48
   ITP + Uridine => H+ + IDP + UMP  (cytosol)
   Genes: WP_013943346.1